# RNA biosynthesis > RNA polymerase II-dependent transcription > transcription co-activation > MEDIATOR complex > other components > component MED34

Organism: Punica granatum
Source: MapMan bin assignment (PLAZA 5.0)

Genes assigned to this bin (1):
- PGR042G2144

Identifier: 15.3.4.4.5.3
Parent bin: RNA biosynthesis > RNA polymerase II-dependent transcription > transcription co-activation > MEDIATOR complex > other components
